Sphingolipid metabolism in Erysiphe pulchra

Class: Lipid metabolism. Proteins placed by automatic annotation (unreviewed entries).

Member: sphingolipid 4-desaturase (EC 1.14.19.17). Genes: EPUL_000291 (A0A2S4Q1B0)
  an N-acylsphinganine + 2 Fe(II)-[cytochrome b5] + O2 + 2 H(+) = an N-acylsphing-4-enine + 2 Fe(III)-[cytochrome b5] + 2 H2O [RHEA:46544]
Other members. Genes: EPUL_006192 (A0A2S4PML8), EPUL_000016 (A0A2S4Q277)
